4-aminobutanoate degradation I

Organism: Camptotheca acuminata
Source: CacuminataCyc enzyme list, placed on PMN pathways by enzyme name (computationally predicted pathway/genome database)

Reaction steps:
1. 4-aminobutanoate + 2-oxoglutarate => succinate semialdehyde + L-glutamate (EC 2.6.1.19; GABATRANSAM-RXN)
   enzyme: 4-aminobutyrate aminotransferase, encoded by CACGENE16121, CACGENE05986
2. succinate semialdehyde + H2O + NAD+ => succinate + NADH + 2 H+ (EC 1.2.1.24; SUCCINATE-SEMIALDEHYDE-DEHYDROGENASE-RXN)
   enzyme: succinate semialdehyde dehydrogenase (NAD+), encoded by CACGENE07428, CACGENE09307, CACGENE15095

Genes (5): CACGENE16121, CACGENE05986, CACGENE07428, CACGENE09307, CACGENE15095

Identifier: PWY-6535
Synonyms: γ-amino-butyrate shunt; GABA degradation; 4-aminobutyrate degradation I; 4-aminobutanoic acid degradation I
Pathway class: 4-Aminobutanoate Degradation
Part of: GABA shunt II
Linked pathways: 4-aminobutanoate -> putrescine degradation I -> putrescine degradation II; succinate -> TCA cycle I (prokaryotic)
Evidence in the reference record: experimental

Summary (from the reference record of this pathway):
General Background 4-aminobutanoate (GABA) is the major inhibitory neurotransmitter in the mammalian brain. Recent findings suggest that GABA has a role as a signal molecule in plants as well [PMID 15003233]. In animals and plants GABA is produced by the cytosolic enzyme glutamate decarboxylase. The most common path for GABA degradation involves transamination to succinate semialdehyde, followed by oxidation to succinate. Diiferent variants of both enzymes are known. The amino-group acceptor for the transamination can be either 2-oxoglutarate (e.g. in mammalian brain [PMID 13044808]) or pyruvate (e.g. in the plant Arabidopsis thaliana ler ). Different variants of the second enzyme, succinate semialdehyde dehydrogenase, were shown to possess different cofactor requirement, for either NAD+, NADP+, or NAD(P)+. The action of glutamate decarboxylase, γ-aminobutyrate aminotransferase and succinate semialdehyde dehydrogenase, combined, defines a short pathway known as the "GABA shunt", since it can channel glutamate into the TCA cycle I (prokaryotic), bypassing two steps of that cycle. While there is no evidence for a special role for GABA in bacteria, the capabillity to degrade it exists in many strains. GABA is present in the environment as a product of plant and animal tissue decay, and many bacteria can synthesize GABA as an intermediate in the degradation of putrescine (see putrescine degradation). The first indication for a bacterial pathway for GABA degradation was found in Pseudomonas fluorescens [PMID 13654294, 13654295]. While some organisms, like Pseudomonas fluorescens, can grow on GABA as the sole carbon and nitrogen source, others, such as Bacillus subtilis, can grow on it only as a nitrogen source [PMID 8951816, 12123465]. About This Pathway This variant of the pathway includes a 2-oxoglutarate-dependent 4-aminobutyrate transaminase and an NAD+-dependent dehydrogenase. This combination of enzymes has been documented in bacteria and animals and in some plants. The transaminase found in animals and bacteria utilizes 2-oxoglutarate (e.g. in mammalian brain [PMID 13044808]). While this form of enzyme appears to be a minor form in plants, studies of ripening tomatoes have shown that in this plant 2-oxoglutarate-dependent activity is significantly higher (4200 times) than pyruvate-dependent activity [PMID 18713763]. Regarding the hydrogenase, NAD-specific variant have been studied from many bacteria, fungi, plants and animals [PMID 6995433, 18713763, 3190233].
